Organism: Dichanthelium oligosanthes
Source: PlantRegMap
Method: promoter scan with the factor's binding motif, no further support

Genes with the motif in their promoter (366):
Do000036.1, Do000096.1, Do000097.1, Do000299.1, Do000316.1, Do000359.1, Do000478.1, Do000506.1, Do000562.1, Do000969.1, Do001009.1, Do001235.1, Do001261.1, Do001377.1, Do001447.1, Do001459.1, Do001519.1, Do001650.1, Do001658.1, Do001794.1, Do001845.1, Do001863.1, Do001878.1, Do001943.1, Do002170.1,
Do002535.1, Do002596.1, Do002635.1, Do002711.1, Do002777.1, Do002926.1, Do003075.1, Do003076.1, Do003079.1, Do003192.1, Do003244.1, Do003292.1, Do003400.1, Do003476.1, Do003499.1, Do003537.1, Do003726.1, Do003748.1, Do003839.1, Do003933.1, Do004162.1, Do004243.1, Do004266.1, Do004348.1, Do004397.1,
Do004442.1, Do004471.1, Do004533.1, Do004586.1, Do004629.1, Do004722.1, Do004734.1, Do004818.1, Do004823.1, Do004937.1, Do005005.1, Do005039.1, Do005129.1, Do005243.1, Do005263.1, Do005484.1, Do005584.1, Do005591.1, Do005753.1, Do005772.1, Do005839.1, Do006008.1, Do006216.1, Do006373.1, Do006378.1,
Do006435.1, Do006438.1, Do006733.1, Do006745.1, Do006884.1, Do007045.1, Do007113.1, Do007183.1, Do007184.1, Do007242.1, Do007353.1, Do007356.1, Do007381.1, Do007528.1, Do007539.1, Do007688.1, Do007714.1, Do007730.1, Do007732.1, Do007739.1, Do007791.1, Do007801.1, Do007883.1, Do007990.1, Do008015.1,
Do008040.1, Do008144.1, Do008241.1, Do008365.1, Do008371.1, Do008568.1, Do008573.1, Do008636.1, Do008748.1, Do008838.1, Do008927.1, Do009120.1, Do009128.1, Do009193.1, Do009235.1, Do009261.1, Do009302.1, Do009331.1, Do009336.1, Do009342.1, Do009359.1, Do009417.1, Do009512.1, Do009528.1, Do009572.1,
Do009642.1, Do009646.1, Do009652.1, Do009842.1, Do010138.1, Do010346.1, Do010499.1, Do010599.1, Do010648.1, Do010682.1, Do011092.1, Do011129.1, Do011135.1, Do011174.1, Do011362.1, Do011446.1, Do011530.1, Do011555.1, Do011676.1, Do011695.1, Do011757.1, Do012126.1, Do012324.1, Do012408.1, Do012452.1,
Do012607.1, Do012948.1, Do013152.1, Do013172.1, Do013472.1, Do013485.1, Do013529.1, Do013605.1, Do013612.1, Do013748.1, Do013751.1, Do013797.1, Do013807.1, Do013952.1, Do014192.1, Do014307.1, Do014374.1, Do014501.1, Do014621.1, Do014774.1, Do014875.1, Do014948.1, Do014961.1, Do014970.1, Do015057.1,
Do015086.1, Do015115.1, Do015118.1, Do015125.1, Do015176.1, Do015278.1, Do015290.1, Do015519.1, Do015562.1, Do015850.1, Do015866.1, Do015891.1, Do016016.1, Do016163.1, Do016266.1, Do016290.1, Do016515.1, Do016553.1, Do016646.1, Do016671.1, Do016776.1, Do016788.1, Do016790.1, Do017013.1, Do017044.1,
Do017093.1, Do017094.1, Do017096.1, Do017217.1, Do017370.1, Do017410.1, Do017548.1, Do017552.1, Do017556.1, Do017698.1, Do017728.1, Do017914.1, Do018007.1, Do018046.1, Do018193.1, Do018209.1, Do018262.1, Do018539.1, Do018575.1, Do018589.1, Do018708.1, Do018721.1, Do018722.1, Do018749.1, Do018752.1,
Do019029.1, Do019167.1, Do019206.1, Do019217.1, Do019336.1, Do019444.1, Do019512.1, Do019748.1, Do019808.1, Do019878.1, Do019949.1, Do019984.1, Do020087.1, Do020116.1, Do020180.1, Do020203.1, Do020243.1, Do020246.1, Do020279.1, Do020285.1, Do020329.1, Do020367.1, Do020465.1, Do020487.1, Do020508.1,
Do020512.1, Do020528.1, Do020857.1, Do020868.1, Do020884.1, Do020898.1, Do020963.1, Do020971.1, Do020977.1, Do021058.1, Do021253.1, Do021343.1, Do021437.1, Do021634.1, Do021667.1, Do021771.1, Do021966.1, Do022016.1, Do022089.1, Do022101.1, Do022158.1, Do022255.1, Do022397.1, Do022447.1, Do022466.1,
Do022521.1, Do022690.1, Do022695.1, Do022703.1, Do022943.1, Do023070.1, Do023147.1, Do023242.1, Do023281.1, Do023338.1, Do023359.1, Do023374.1, Do023741.1, Do023743.1, Do023767.1, Do023804.1, Do023812.1, Do023952.1, Do023997.1, Do024002.1, Do024040.1, Do024139.1, Do024204.1, Do024226.1, Do024307.1,
Do024322.1, Do024448.1, Do024497.1, Do024595.1, Do024759.1, Do024795.1, Do024796.1, Do024856.1, Do024892.1, Do025085.1, Do025348.1, Do025386.1, Do025446.1, Do025568.1, Do025588.1, Do025966.1, Do026095.1, Do026101.1, Do026129.1, Do026338.1, Do026377.1, Do026497.1, Do026560.1, Do026630.1, Do026652.1,
Do026696.1, Do026780.1, Do026813.1, Do026897.1, Do027041.1, Do027145.1, Do027196.1, Do027319.1, Do027717.1, Do027777.1, Do027779.1, Do027924.1, Do027974.1, Do027984.1, Do028017.1, Do028097.1, Do028373.1, Do028445.1, Do028448.1, Do028559.1, Do028598.1, Do028618.1, Do028743.1, Do028808.1, Do028890.1,
Do028976.1, Do029082.1, Do029097.1, Do029272.1, Do029363.1, Do029493.1, Do029494.1, Do029522.1, Do029548.1, Do029736.1, Do029779.1, Do029841.1, Do029881.1, Do029898.1, Do029979.1, Do030004.1

Regulon: Do019246.1 targets
